Peptidyl-diphthamide biosynthesis in Fusarium sarcochroum

Class: Protein modification. Proteins placed by automatic annotation (unreviewed entries).

Member: 2-(3-amino-3-carboxypropyl)histidine synthase (EC 2.5.1.108). Genes: FSARC_4686 (A0A8H4U179)
  L-histidyl-[translation elongation factor 2] + S-adenosyl-L-methionine = 2-[(3S)-amino-3-carboxypropyl]-L-histidyl-[translation elongation factor 2] + S-methyl-5'-thioadenosine + H(+) [RHEA:36783]
Member: diphthine methyl ester synthase (EC 2.1.1.314). Genes: FSARC_8321 (A0A8H4X6E5)
  2-[(3S)-amino-3-carboxypropyl]-L-histidyl-[translation elongation factor 2] + 4 S-adenosyl-L-methionine = diphthine methyl ester-[translation elongation factor 2] + 4 S-adenosyl-L-homocysteine + 3 H(+) [RHEA:42652]
Member. Genes: FSARC_11943 (A0A8H4TBX2)
  [3Fe-4S](1+)-[protein] + Fe(2+)-[Dph3] = [3Fe-4S](0)-[protein] + Fe(3+)-[Dph3] [RHEA:71235]
  2 [3Fe-4S](0)-[protein] + 2 Fe(2+)-[Dph3] + NADH = 2 [4Fe-4S](1+)-[protein] + 2 [Dph3] + NAD(+) + H(+) [RHEA:71239]
Other members. Genes: FSARC_4429 (A0A8H4U269)
